alpha-Linolenic acid metabolism in Kosakonia quasisacchari
Subsystem of 2529380.3 (emmamglass/ProbioticsAndWomensHealth), a genome-scale metabolic model of Kosakonia quasisacchari. It holds 3 reactions and 2 genes.
The model file names no subsystems; reactions are grouped by the subsystem or pathway that their identifiers have in BiGG, VMH, KEGG or MetaCyc, so a group may be only a fragment of its pathway.
Identifiers like enr:H650_16360 are KEGG genes, often of other species, which seem to stand in for this genome's matching genes.

1. rxn07689 (rxn07689_c), EC 2.3.1.16
   (+)-7-Isojasmonic acid CoA + Acetyl-CoA ⇌ 3-Oxo-OPC4-CoA + CoA  (cytosol)
   Genes: enr:H650_16360 or enr:H650_07575

2. rxn07681 (rxn07681_c), EC 2.3.1.16
   OPC6-CoA + Acetyl-CoA ⇌ 3-Oxo-OPC8-CoA + CoA  (cytosol)
   Genes: enr:H650_16360 or enr:H650_07575

3. rxn07685 (rxn07685_c), EC 2.3.1.16
   OPC4-CoA + Acetyl-CoA ⇌ 3-Oxo-OPC6-CoA + CoA  (cytosol)
   Genes: enr:H650_16360 or enr:H650_07575